Alpha-ribazole biosynthesis in Kribbella amoyensis

Class: Nucleoside biosynthesis. Proteins placed by automatic annotation (unreviewed entries).

Sub-pathway: alpha-ribazole from 5,6-dimethylbenzimidazole
Step 1 of 2: nicotinate-nucleotide--dimethylbenzimidazole phosphoribosyltransferase (EC 2.4.2.21). Genes: cobT (FB561_5093, A0A561BZ04)
  5,6-dimethylbenzimidazole + nicotinate beta-D-ribonucleotide = alpha-ribazole 5'-phosphate + nicotinate + H(+) [RHEA:11196]
